UMP biosynthesis via de novo pathway in Thiocapsa marina 5811

Class: Pyrimidine metabolism. Proteins placed by automatic annotation (unreviewed entries).

Sub-pathway: (S)-dihydroorotate from bicarbonate
Step 1 of 3: carbamoyl-phosphate synthase (glutamine-hydrolyzing) (EC 6.3.5.5); glutaminase (EC 3.5.1.2). Genes: carA (ThimaDRAFT_1159, F9U7T3)
  hydrogencarbonate + L-glutamine + 2 ATP + H2O = carbamoyl phosphate + L-glutamate + 2 ADP + phosphate + 2 H(+) [RHEA:18633]
  L-glutamine + H2O = L-glutamate + NH4(+) [RHEA:15889]
Step 1 of 3: carbamoyl-phosphate synthase (glutamine-hydrolyzing) (EC 6.3.5.5); carbamoyl-phosphate synthase (ammonia) (EC 6.3.4.16). Genes: carB (ThimaDRAFT_1160, F9U7T4)
  hydrogencarbonate + L-glutamine + 2 ATP + H2O = carbamoyl phosphate + L-glutamate + 2 ADP + phosphate + 2 H(+) [RHEA:18633]
  hydrogencarbonate + NH4(+) + 2 ATP = carbamoyl phosphate + 2 ADP + phosphate + 2 H(+) [RHEA:18029]
Step 2 of 3: aspartate carbamoyltransferase (EC 2.1.3.2). Genes: pyrB (ThimaDRAFT_3041, F9UDT9)
  carbamoyl phosphate + L-aspartate = N-carbamoyl-L-aspartate + phosphate + H(+) [RHEA:20013]
Step 3 of 3: dihydroorotase (EC 3.5.2.3). Genes: pyrC (ThimaDRAFT_4046, F9UGJ3)
  (S)-dihydroorotate + H2O = N-carbamoyl-L-aspartate + H(+) [RHEA:24296]

Sub-pathway: orotate from (S)-dihydroorotate (quinone route)
Step 1 of 1: dihydroorotate dehydrogenase (quinone) (EC 1.3.5.2). Genes: pyrD (ThimaDRAFT_3089, F9UDY7)
  (S)-dihydroorotate + a quinone = orotate + a quinol [RHEA:30187]

Sub-pathway: UMP from orotate
Step 1 of 2: orotate phosphoribosyltransferase (EC 2.4.2.10). Genes: pyrE (ThimaDRAFT_2716, F9UCR4)
  orotidine 5'-phosphate + diphosphate = orotate + 5-phospho-alpha-D-ribose 1-diphosphate [RHEA:10380]
Step 2 of 2: orotidine-5'-phosphate decarboxylase (EC 4.1.1.23). Genes: pyrF (ThimaDRAFT_1185, F9U7V9)
  orotidine 5'-phosphate + H(+) = UMP + CO2 [RHEA:11596]

Not placed at a step:
Other members. Genes: ThimaDRAFT_3846 (F9UFZ3)
